NAD biosynthesis in Paracholeplasma brassicae O502

Genome GCF_000967915.1 (Mycoplasmota); 5 of 9 orthologous groups present.

- NadC, Nicotinate-nucleotide pyrophosphorylase (COG0157; EC 2.4.2.19): BN853_RS04115 (WP_030004690.1, 262 aa)
- PncB, Nicotinate phosphoribosyltransferase (COG1488; EC 6.3.4.21): BN853_RS04990 (WP_030004865.1, 478 aa)
- NadD, Nicotinate mononucleotide adenylyltransferase (COG1057; EC 2.7.7.18): BN853_RS06205 (WP_030005103.1, 188 aa)
- NadE, NAD+ synthase (COG0171; EC 6.3.1.5): BN853_RS06200 (WP_030005102.1, 617 aa)
- PncC, Nicotinamide mononucleotide deamidase (COG1546; EC 3.5.1.42): BN853_RS01625 (WP_030004198.1, 157 aa)
Not found in this genome: NadB (COG0029), NadA (COG0379), NadR (COG1056), NadR3 (COG3172)
